# Migut.F01828 targets

Organism: Mimulus guttatus
Source: PlantRegMap
Method: promoter motif matches that lie in conserved elements or pass the FunTFBS conservation filter

Targets with a functional binding site (FunTFBS) (391):
Migut.A00053, Migut.A00131, Migut.A00472, Migut.A00518, Migut.A00585, Migut.A00752, Migut.A01032, Migut.A01088, Migut.A01141, Migut.A01156, Migut.A01196, Migut.A01208, Migut.A01220, Migut.A01245, Migut.B00053, Migut.B00057, Migut.B00188, Migut.B00190, Migut.B00245, Migut.B00288, Migut.B00290, Migut.B00310, Migut.B00312, Migut.B00315, Migut.B00345,
Migut.B00351, Migut.B00390, Migut.B00428, Migut.B00465, Migut.B00467, Migut.B00472, Migut.B00504, Migut.B00505, Migut.B00518, Migut.B00678, Migut.B00702, Migut.B01019, Migut.B01063, Migut.B01319, Migut.B01370, Migut.B01402, Migut.B01490, Migut.B01512, Migut.B01558, Migut.B01608, Migut.B01623, Migut.B01624, Migut.B01642, Migut.B01651, Migut.B01720,
Migut.C00028, Migut.C00029, Migut.C00045, Migut.C00195, Migut.C00205, Migut.C00509, Migut.C00537, Migut.C00552, Migut.C00651, Migut.C00678, Migut.C00743, Migut.C00824, Migut.C00905, Migut.C00937, Migut.C00948, Migut.C00952, Migut.C01010, Migut.C01167, Migut.C01210, Migut.D00136, Migut.D00287, Migut.D00359, Migut.D00460, Migut.D00511, Migut.D00514,
Migut.D00613, Migut.D00780, Migut.D00966, Migut.D01132, Migut.D01208, Migut.D01268, Migut.D01282, Migut.D01349, Migut.D01529, Migut.D01581, Migut.D01617, Migut.D01862, Migut.D01895, Migut.D01914, Migut.D01924, Migut.D02028, Migut.D02029, Migut.D02054, Migut.D02198, Migut.D02339, Migut.D02358, Migut.D02375, Migut.D02454, Migut.D02459, Migut.D02462,
Migut.D02486, Migut.D02521, Migut.E00115, Migut.E00194, Migut.E00220, Migut.E00302, Migut.E00402, Migut.E00408, Migut.E00428, Migut.E00444, Migut.E00587, Migut.E00591, Migut.E00664, Migut.E00878, Migut.E00879, Migut.E00911, Migut.E01007, Migut.E01022, Migut.E01260, Migut.E01271, Migut.E01281, Migut.E01327, Migut.E01409, Migut.E01445, Migut.E01454,
Migut.E01496, Migut.E01577, Migut.E01584, Migut.E01586, Migut.F00004, Migut.F00010, Migut.F00067, Migut.F00160, Migut.F00450, Migut.F00487, Migut.F00591, Migut.F00688, Migut.F00995, Migut.F01076, Migut.F01086, Migut.F01124, Migut.F01438, Migut.F01698, Migut.F01715, Migut.F01759, Migut.F01800, Migut.F01818, Migut.F01846, Migut.F02043, Migut.F02061,
Migut.F02137, Migut.G00027, Migut.G00064, Migut.G00086, Migut.G00119, Migut.G00268, Migut.G00276, Migut.G00289, Migut.G00349, Migut.G00367, Migut.G00400, Migut.G00442, Migut.G00490, Migut.G00717, Migut.G00734, Migut.G00857, Migut.G00913, Migut.G00914, Migut.G00953, Migut.G01091, Migut.G01300, Migut.G01305, Migut.G01307, Migut.H00042, Migut.H00117,
Migut.H00234, Migut.H00308, Migut.H00349, Migut.H00361, Migut.H00582, Migut.H00785, Migut.H00795, Migut.H00810, Migut.H00833, Migut.H00863, Migut.H00864, Migut.H00984, Migut.H00985, Migut.H01042, Migut.H01150, Migut.H01152, Migut.H01205, Migut.H01332, Migut.H01440, Migut.H01476, Migut.H01740, Migut.H01781, Migut.H01918, Migut.H01935, Migut.H02031,
Migut.H02043, Migut.H02075, Migut.H02203, Migut.H02265, Migut.H02272, Migut.H02318, Migut.H02323, Migut.H02348, Migut.H02363, Migut.H02395, Migut.H02427, Migut.H02446, Migut.H02462, Migut.H02463, Migut.H02486, Migut.I00018, Migut.I00051, Migut.I00105, Migut.I00141, Migut.I00217, Migut.I00239, Migut.I00246, Migut.I00256, Migut.I00434, Migut.I00483,
Migut.I00558, Migut.I00631, Migut.I00747, Migut.I00779, Migut.I00782, Migut.I00883, Migut.I00912, Migut.I01067, Migut.I01176, Migut.I01177, Migut.I01216, Migut.J00085, Migut.J00131, Migut.J00170, Migut.J00272, Migut.J00476, Migut.J00592, Migut.J00752, Migut.J00845, Migut.J00850, Migut.J00949, Migut.J00972, Migut.J00977, Migut.J01096, Migut.J01155,
Migut.J01156, Migut.J01227, Migut.J01335, Migut.J01389, Migut.J01443, Migut.J01532, Migut.J01663, Migut.J01766, Migut.K00013, Migut.K00014, Migut.K00054, Migut.K00125, Migut.K00126, Migut.K00205, Migut.K00262, Migut.K00724, Migut.K00755, Migut.K01028, Migut.K01043, Migut.K01137, Migut.K01228, Migut.K01233, Migut.K01237, Migut.K01280, Migut.K01281,
Migut.K01395, Migut.K01421, Migut.K01442, Migut.K01470, Migut.L00006, Migut.L00112, Migut.L00324, Migut.L00329, Migut.L00452, Migut.L00485, Migut.L00498, Migut.L00603, Migut.L00639, Migut.L00682, Migut.L00704, Migut.L00770, Migut.L00803, Migut.L00947, Migut.L00983, Migut.L01079, Migut.L01257, Migut.L01425, Migut.L01441, Migut.L01512, Migut.L01520,
Migut.L01535, Migut.L01562, Migut.L01737, Migut.L01865, Migut.L01877, Migut.L02007, Migut.L02055, Migut.M00071, Migut.M00082, Migut.M00107, Migut.M00185, Migut.M00334, Migut.M00428, Migut.M00444, Migut.M00511, Migut.M00594, Migut.M00612, Migut.M00637, Migut.M00642, Migut.M00679, Migut.M00716, Migut.M00756, Migut.M00982, Migut.M01090, Migut.M01097,
Migut.M01175, Migut.M01188, Migut.M01275, Migut.M01482, Migut.M01528, Migut.M01680, Migut.M01742, Migut.M01797, Migut.M02035, Migut.N00135, Migut.N00144, Migut.N00212, Migut.N00292, Migut.N00293, Migut.N00394, Migut.N00515, Migut.N00768, Migut.N00770, Migut.N00783, Migut.N00952, Migut.N01039, Migut.N01051, Migut.N01105, Migut.N01137, Migut.N01146,
Migut.N01152, Migut.N01162, Migut.N01279, Migut.N01369, Migut.N01447, Migut.N01509, Migut.N01609, Migut.N01617, Migut.N01636, Migut.N01670, Migut.N01783, Migut.N01829, Migut.N01890, Migut.N01932, Migut.N01943, Migut.N01945, Migut.N02042, Migut.N02187, Migut.N02246, Migut.N02301, Migut.N02321, Migut.N02395, Migut.N02443, Migut.N02462, Migut.N02505,
Migut.N02631, Migut.N02833, Migut.N02837, Migut.N02860, Migut.N02990, Migut.N03070, Migut.N03218, Migut.N03273, Migut.N03290, Migut.O00179, Migut.O00200, Migut.O00333, Migut.O00339, Migut.O00351, Migut.O00373, Migut.O00588

Targets with a motif in a conserved element (1315):
Migut.A00928, Migut.D01238, Migut.F01783, Migut.N00776, Migut.L00122, Migut.F00425, Migut.F02118, Migut.H00382, Migut.L01673, Migut.L01248, Migut.M00774, Migut.K00264, Migut.O00278, Migut.H01334, Migut.I01061, Migut.L01357, Migut.N00415, Migut.N02173, Migut.N02941, Migut.H00991, Migut.A00788, Migut.F01409, Migut.D01341, Migut.C00949, Migut.B00915,
Migut.C01102, Migut.B01103, Migut.M00765, Migut.D01886, Migut.O00616, Migut.K01054, Migut.C01276, Migut.M00926, Migut.L00759, Migut.J01693, Migut.J00330, Migut.N00771, Migut.L00497, Migut.E01715, Migut.N01906, Migut.I01199, Migut.B00810, Migut.N00287, Migut.L01255, Migut.H01517, Migut.N00313, Migut.D00419, Migut.G00908, Migut.O00224, Migut.D01595,
Migut.F00718, Migut.H01108, Migut.N02828, Migut.B01673, Migut.A00730, Migut.I00423, Migut.N01649, Migut.F00838, Migut.N02020, Migut.N01075, Migut.M01659, Migut.B01411, Migut.L00719, Migut.A00961, Migut.M00598, Migut.I00910, Migut.O00419, Migut.J00787, Migut.L01834, Migut.G00759, Migut.H00232, Migut.C00412, Migut.A01109, Migut.A01228, Migut.D01881,
Migut.B00144, Migut.C00778, Migut.N00300, Migut.C00155, Migut.L00344, Migut.I01201, Migut.A01115, Migut.B01156, Migut.K01057, Migut.N02727, Migut.C00959, Migut.K01288, Migut.H01200, Migut.N01771, Migut.N00811, Migut.F00876, Migut.H00350, Migut.H00990, Migut.N02437, Migut.D01427, Migut.N01577, Migut.A00693, Migut.I00074, Migut.H00839, Migut.C01119,
Migut.N01860, Migut.H01970, Migut.E00901, Migut.H01965, Migut.N02641, Migut.N01174, Migut.O00263, Migut.M01521, Migut.K00578, Migut.N02875, Migut.F00419, Migut.B01418, Migut.D02292, Migut.D00994, Migut.H01018, Migut.A00697, Migut.B00496, Migut.A01213, Migut.J00978, Migut.L01833, Migut.L00520, Migut.J00640, Migut.O00325, Migut.F01537, Migut.E00696,
Migut.H01327, Migut.H00571, Migut.N03200, Migut.H00430, Migut.D01396, Migut.E00657, Migut.H00021, Migut.H01387, Migut.L01837, Migut.D02136, Migut.N00192, Migut.H01274, Migut.O00112, Migut.K00627, Migut.A01183, Migut.L01394, Migut.L00532, Migut.D02300, Migut.H00647, Migut.F01686, Migut.N03147, Migut.H00014, Migut.N03091, Migut.J01422, Migut.O00214,
Migut.D00457, Migut.N01468, Migut.D00601, Migut.D00775, Migut.H02249, Migut.H00649, Migut.N01535, Migut.E00706, Migut.F01006, Migut.D02064, Migut.D00030, Migut.L01356, Migut.D01114, Migut.L00502, Migut.D01421, Migut.L01282, Migut.G00360, Migut.D02478, Migut.C01307, Migut.M01304, Migut.H01481, Migut.M00393, Migut.J01782, Migut.C00169, Migut.F01664,
Migut.L00539, Migut.F01788, Migut.D01611, Migut.E01637, Migut.L00056, Migut.N01215, Migut.M01826, Migut.K00083, Migut.D00731, Migut.K00586, Migut.G00277, Migut.K01515, Migut.E00781, Migut.G00770, Migut.D00992, Migut.I00533, Migut.E00071, Migut.A00610, Migut.K00096, Migut.N00860, Migut.A00930, Migut.J00868, Migut.K00437, Migut.M01055, Migut.E01356,
Migut.L01836, Migut.E00203, Migut.C01128, Migut.F02054, Migut.G00089, Migut.A00406, Migut.F00097, Migut.K00635, Migut.D01269, Migut.E00845, Migut.B01514, Migut.O00568, Migut.O00582, Migut.D01527, Migut.J00794, Migut.E00492, Migut.D00634, Migut.B01066, Migut.A01227, Migut.A01241, Migut.M01443, Migut.G01011, Migut.N00798, Migut.K01048, Migut.N00850,
Migut.N01660, Migut.O00312, Migut.L00579, Migut.H01074, Migut.C00749, Migut.K01018, Migut.G00500, Migut.D00493, Migut.B00581, Migut.H02388, Migut.B01555, Migut.N01987, Migut.L00660, Migut.G00453, Migut.L01766, Migut.H00982, Migut.L01244, Migut.A00536, Migut.H01859, Migut.B00473, Migut.I00682, Migut.L00414, Migut.I00553, Migut.B01423, Migut.N00944,
Migut.F00277, Migut.C00301, Migut.G00586, Migut.F00933, Migut.B00790, Migut.K00015, Migut.H00653, Migut.H00221, Migut.N00215, Migut.L01590, Migut.M01121, Migut.H01260, Migut.N03043, Migut.I00832, Migut.F01000, Migut.E00986, Migut.J01241, Migut.A00147, Migut.E01564, Migut.N01574, Migut.H01819, Migut.J01269, Migut.M00576, Migut.J01419, Migut.F01858,
Migut.I00456, Migut.C01106, Migut.D02279, Migut.G00529, Migut.I00683, Migut.F00478, Migut.M00785, Migut.D00605, Migut.K00335, Migut.A00894, Migut.E01371, Migut.D00154, Migut.I00764, Migut.C00236, Migut.D01395, Migut.G00316, Migut.D00292, Migut.N03303, Migut.M01670, Migut.H01959, Migut.N02273, Migut.G01029, Migut.L00949, Migut.N03207, Migut.B00800,
Migut.K00687, Migut.M01577, Migut.B01798, Migut.L01615, Migut.G01331, Migut.O00235, Migut.N00530, Migut.M00472, Migut.N01865, Migut.B00991, Migut.H01528, Migut.L00509, Migut.A00449, Migut.N01003, Migut.G00007, Migut.H01929, Migut.E01124, Migut.K00310, Migut.D00352, Migut.H02055, Migut.L01619, Migut.M00685, Migut.N01744, Migut.M01428, Migut.G01285,
Migut.M00062, Migut.K01277, Migut.F00130, Migut.J01595, Migut.F00836, Migut.H02103, Migut.N01241, Migut.F01919, Migut.N02714, Migut.D01109, Migut.E00642, Migut.G00890, Migut.N01209, Migut.E00501, Migut.N02584, Migut.M01650, Migut.E00843, Migut.H01555, Migut.O00599, Migut.D01876, Migut.N01258, Migut.J00545, Migut.A00921, Migut.C00300, Migut.H00491,
Migut.B01722, Migut.M00499, Migut.B01565, Migut.B01064, Migut.O00593, Migut.F00599, Migut.K01473, Migut.M00454, Migut.A01197, Migut.A00973, Migut.J00053, Migut.C01129, Migut.M00643, Migut.F01092, Migut.A00648, Migut.K00057, Migut.G00307, Migut.L01385, Migut.H01023, Migut.H01078, Migut.H00233, Migut.N03113, Migut.M01207, Migut.N00669, Migut.E00073,
Migut.M01767, Migut.F02097, Migut.G00452, Migut.C00490, Migut.G00127, Migut.N03162, Migut.L01388, Migut.L01511, Migut.M00640, Migut.M01636, Migut.L00819, Migut.F01661, Migut.L01534, Migut.C00980, Migut.D02203, Migut.E00238, Migut.J01859, Migut.M00149, Migut.F00870, Migut.N00879, Migut.K00654, Migut.E00110, Migut.N02452, Migut.B01762, Migut.L01835,
Migut.M01468, Migut.L00671, Migut.N03368, Migut.J01624, Migut.G01248, Migut.A01237, Migut.B01540, Migut.F01381, Migut.B00832, Migut.H00551, Migut.J00436, Migut.M00989, Migut.G00630, Migut.G00886, Migut.E00367, Migut.H02375, Migut.E01420, Migut.A00086, Migut.D00418, Migut.N02754, Migut.M01976, Migut.E01633, Migut.M01709, Migut.N01165, Migut.M00018,
Migut.N00225, Migut.L01761, Migut.H00252, Migut.M01116, Migut.A01090, Migut.N02240, Migut.F01069, Migut.J00409, Migut.M01708, Migut.G00288, Migut.L00100, Migut.M00296, Migut.C01379, Migut.F01087, Migut.D00381, Migut.I00076, Migut.K01342, Migut.L01738, Migut.M01085, Migut.E01441, Migut.E01529, Migut.L00295, Migut.M00482, Migut.N02298, Migut.J01737,
Migut.E00686, Migut.E01679, Migut.E00672, Migut.C00090, Migut.N02533, Migut.H00807, Migut.K00528, Migut.E01156, Migut.N01659, Migut.B01241, Migut.K00591, Migut.L01987, Migut.D01498, Migut.E00655, Migut.H00483, Migut.N02610, Migut.I00734, Migut.L00567, Migut.G00397, Migut.D01356, Migut.C01320, Migut.E00576, Migut.D00405, Migut.M01921, Migut.A00839,
Migut.N00240, Migut.G00376, Migut.C01275, Migut.H02521, Migut.H02204, Migut.A00624, Migut.H01094, Migut.M01414, Migut.D01892, Migut.G00760, Migut.C00351, Migut.C00524, Migut.E00821, Migut.F01961, Migut.L01003, Migut.A01240, Migut.N02547, Migut.J00719, Migut.K00162, Migut.M00358, Migut.N02380, Migut.A00960, Migut.B01800, Migut.K00565, Migut.D02063,
Migut.H00988, Migut.N01640, Migut.M00648, Migut.N03148, Migut.H00484, Migut.A00582, Migut.K00820, Migut.K00552, Migut.E01169, Migut.L01086, Migut.N01612, Migut.H00566, Migut.B01532, Migut.B01400, Migut.K01156, Migut.H01219, Migut.N00200, Migut.K01041, Migut.L00449, Migut.J01051, Migut.I00569, Migut.D02389, Migut.J01374, Migut.D02425, Migut.O00597,
Migut.I00241, Migut.D00934, Migut.C00629, Migut.B00097, Migut.G00201, Migut.G00894, Migut.A00936, Migut.F00230, Migut.J01345, Migut.C00791, Migut.J00788, Migut.G00242, Migut.M01546, Migut.H00398, Migut.L01805, Migut.L01656, Migut.N02600, Migut.J00998, Migut.J01660, Migut.J01684, Migut.H00604, Migut.B00342, Migut.M00477, Migut.L01140, Migut.J01136,
Migut.A01100, Migut.I00547, Migut.C00796, Migut.O00440, Migut.K00156, Migut.J01327, Migut.B00402, Migut.N01483, Migut.M01811, Migut.J00258, Migut.D02368, Migut.I01056, Migut.N00472, Migut.H00409, Migut.H01923, Migut.H00322, Migut.K00129, Migut.D01879, Migut.B01781, Migut.C00855, Migut.C00687, Migut.F02109, Migut.D00086, Migut.H02151, Migut.K01440,
Migut.E01408, Migut.M01617, Migut.H02437, Migut.L01594, Migut.F00183, Migut.H01607, Migut.M01885, Migut.E01582, Migut.D01037, Migut.N01864, Migut.K01117, Migut.N02012, Migut.F01752, Migut.J01579, Migut.I00580, Migut.H00631, Migut.A00145, Migut.B01905, Migut.L00552, Migut.F00257, Migut.D00105, Migut.N02205, Migut.H01333, Migut.C00581, Migut.F01648,
Migut.G00155, Migut.E01273, Migut.D00228, Migut.D00758, Migut.D00424, Migut.G00339, Migut.H00460, Migut.E00304, Migut.D02342, Migut.M01929, Migut.L00373, Migut.N00030, Migut.M01653, Migut.D00229, Migut.F00765, Migut.J01426, Migut.N01513, Migut.H00135, Migut.G00601, Migut.G00656, Migut.L00528, Migut.B01551, Migut.D02512, Migut.H01572, Migut.D01690,
Migut.H00538, Migut.I00243, Migut.K00053, Migut.D01418, Migut.B01705, Migut.L00022, Migut.L00290, Migut.L00214, Migut.E00980, Migut.M00142, Migut.E00099, Migut.L01933, Migut.D01908, Migut.G00794, Migut.G00366, Migut.M00060, Migut.J00902, Migut.M00025, Migut.L00473, Migut.G00085, Migut.L01411, Migut.D01829, Migut.A00258, Migut.I01192, Migut.K00856,
Migut.N01224, Migut.A01210, Migut.N02079, Migut.E01816, Migut.N02140, Migut.B01607, Migut.K00074, Migut.F01026, Migut.K00391, Migut.M01565, Migut.L00364, Migut.N00264, Migut.F01118, Migut.C00308, Migut.B00651, Migut.N01942, Migut.F01702, Migut.B00447, Migut.H00744, Migut.B00453, Migut.G00123, Migut.F01276, Migut.J00915, Migut.K00376, Migut.D02052,
Migut.M00436, Migut.D00724, Migut.O00564, Migut.L01040, Migut.H02266, Migut.D00452, Migut.N02961, Migut.H01927, Migut.K00029, Migut.F00276, Migut.F00779, Migut.J00750, Migut.M00115, Migut.E01410, Migut.J00583, Migut.J00938, Migut.E01147, Migut.K01215, Migut.F01190, Migut.I00521, Migut.D02340, Migut.N03302, Migut.M01239, Migut.J01787, Migut.K01372,
Migut.L01588, Migut.N00703, Migut.L01488, Migut.I00156, Migut.N03172, Migut.N00150, Migut.G00109, Migut.N00266, Migut.D00223, Migut.M00638, Migut.K01392, Migut.N01682, Migut.N00473, Migut.H02327, Migut.M01992, Migut.I00263, Migut.B00567, Migut.D02315, Migut.J00984, Migut.G00124, Migut.G00476, Migut.L00048, Migut.D02545, Migut.F00866, Migut.H01989,
Migut.N00397, Migut.C00960, Migut.M01925, Migut.C00309, Migut.F00126, Migut.K01000, Migut.M00799, Migut.N01555, Migut.E01684, Migut.K00230, Migut.H01726, Migut.F00619, Migut.K00543, Migut.I00749, Migut.N03055, Migut.N01540, Migut.L01717, Migut.N03056, Migut.F01812, Migut.J00914, Migut.F00826, Migut.B01456, Migut.D00836, Migut.B01666, Migut.D01716,
Migut.N00827, Migut.L00765, Migut.H02448, Migut.I00187, Migut.B01357, Migut.N03288, Migut.A00880, Migut.D00344, Migut.H00411, Migut.M00636, Migut.K01181, Migut.A00157, Migut.B00355, Migut.N02697, Migut.M00391, Migut.I00696, Migut.I01191, Migut.H00059, Migut.L00450, Migut.D01400, Migut.H01844, Migut.H02530, Migut.E01207, Migut.C01399, Migut.J00908,
Migut.N00652, Migut.L01683, Migut.K00219, Migut.J01885, Migut.B01557, Migut.A00712, Migut.M00481, Migut.D00591, Migut.N02392, Migut.N00296, Migut.M01824, Migut.G00673, Migut.O00400, Migut.B00102, Migut.K01177, Migut.H01024, Migut.N00654, Migut.N03226, Migut.B01380, Migut.C00662, Migut.D02178, Migut.H00481, Migut.A00330, Migut.I00566, Migut.N01263,
Migut.N02182, Migut.N01423, Migut.M00886, Migut.J00916, Migut.C00814, Migut.K00325, Migut.A01236, Migut.C01031, Migut.G00158, Migut.H01606, Migut.C00633, Migut.M00887, Migut.G00806, Migut.A00173, Migut.D01942, Migut.E00630, Migut.H02320, Migut.L00782, Migut.L01320, Migut.B00129, Migut.N00402, Migut.L00853, Migut.H02143, Migut.A00854, Migut.F00373,
Migut.O00474, Migut.N01965, Migut.G00180, Migut.G00317, Migut.N02461, Migut.A00214, Migut.B00688, Migut.E00671, Migut.K00115, Migut.N00711, Migut.O00334, Migut.H00209, Migut.H02364, Migut.J00099, Migut.F00792, Migut.D00305, Migut.J00439, Migut.J00846, Migut.K00018, Migut.M00652, Migut.E00482, Migut.E00306, Migut.D00715, Migut.G01234, Migut.H01426,
Migut.N02620, Migut.C00404, Migut.G00493, Migut.A01051, Migut.N00196, Migut.L01065, Migut.D00589, Migut.C00903, Migut.F00093, Migut.B01424, Migut.C00303, Migut.O00610, Migut.B00291, Migut.L01526, Migut.M00975, Migut.N01717, Migut.H00264, Migut.D02252, Migut.L01811, Migut.N00203, Migut.I00849, Migut.G00527, Migut.G00230, Migut.B00385, Migut.N00644,
Migut.F00167, Migut.N00922, Migut.H00242, Migut.H02317, Migut.J00387, Migut.H00660, Migut.D00567, Migut.N00521, Migut.D00148, Migut.E00592, Migut.D01137, Migut.A01125, Migut.L00582, Migut.F00268, Migut.F01635, Migut.K00468, Migut.H00422, Migut.N00318, Migut.N01863, Migut.H00848, Migut.O00563, Migut.C00625, Migut.M00567, Migut.O00409, Migut.I00289,
Migut.N02995, Migut.H00677, Migut.M01711, Migut.H02482, Migut.M00645, Migut.N02431, Migut.G00187, Migut.I01037, Migut.J00842, Migut.D00831, Migut.B01352, Migut.O00335, Migut.E00780, Migut.F00693, Migut.H00724, Migut.K00930, Migut.G00629, Migut.I00294, Migut.M00916, Migut.B00418, Migut.H01652, Migut.A01214, Migut.B00100, Migut.M01579, Migut.M00341,
Migut.G01215, Migut.J00047, Migut.K01377, Migut.J00637, Migut.E00867, Migut.E00942, Migut.K00734, Migut.H00540, Migut.F00346, Migut.F01551, Migut.K00089, Migut.C00262, Migut.N00765, Migut.F00697, Migut.H02030, Migut.O00076, Migut.J00591, Migut.H00526, Migut.F01358, Migut.F01857, Migut.F00166, Migut.G00660, Migut.B00782, Migut.A01238, Migut.B01000,
Migut.G00408, Migut.D01601, Migut.J01213, Migut.M01471, Migut.E01661, Migut.B00779, Migut.J01477, Migut.L01548, Migut.O00150, Migut.D00577, Migut.I00787, Migut.K00470, Migut.N00911, Migut.I00290, Migut.D00459, Migut.C00848, Migut.F01683, Migut.E00441, Migut.G01189, Migut.B00493, Migut.H01754, Migut.I00751, Migut.A00738, Migut.D01236, Migut.L01525,
Migut.J00059, Migut.J01099, Migut.C00226, Migut.J01476, Migut.J01232, Migut.E01381, Migut.L01815, Migut.N00184, Migut.K00406, Migut.H01477, Migut.H02316, Migut.M00836, Migut.H00103, Migut.I01197, Migut.E01702, Migut.D00767, Migut.F00432, Migut.L00901, Migut.C00699, Migut.C00813, Migut.L00764, Migut.B01482, Migut.A00734, Migut.J01878, Migut.N00434,
Migut.B01438, Migut.A00842, Migut.H00594, Migut.E01811, Migut.C01113, Migut.H02105, Migut.H01073, Migut.H01556, Migut.E00403, Migut.K01241, Migut.D02348, Migut.J01758, Migut.H02116, Migut.N00653, Migut.M01117, Migut.C00307, Migut.I00901, Migut.G00394, Migut.K00511, Migut.L01821, Migut.M00533, Migut.F00254, Migut.K00766, Migut.N00636, Migut.J00024,
Migut.N02242, Migut.L01393, Migut.N00109, Migut.L01758, Migut.M01419, Migut.G00422, Migut.D01993, Migut.F00656, Migut.E01595, Migut.N02710, Migut.N01902, Migut.F00011, Migut.I00233, Migut.G00526, Migut.J01695, Migut.B00368, Migut.C01099, Migut.L01653, Migut.N03137, Migut.J00238, Migut.J00260, Migut.L01524, Migut.I00188, Migut.A01225, Migut.I00474,
Migut.E00936, Migut.L00718, Migut.D02118, Migut.H00446, Migut.M00122, Migut.I00724, Migut.D01397, Migut.F00071, Migut.J00715, Migut.N01024, Migut.K00793, Migut.J01033, Migut.E01475, Migut.L00670, Migut.B01783, Migut.F01070, Migut.K00833, Migut.D00375, Migut.M01015, Migut.G00900, Migut.F01859, Migut.M00903, Migut.M00128, Migut.F01473, Migut.N01976,
Migut.D00592, Migut.E01651, Migut.L01575, Migut.L01985, Migut.L01616, Migut.N03281, Migut.M00421, Migut.G00907, Migut.N00455, Migut.L00496, Migut.J01028, Migut.N00793, Migut.L01306, Migut.D00828, Migut.J01467, Migut.F00295, Migut.N01703, Migut.B01356, Migut.E00133, Migut.G00530, Migut.O00540, Migut.A01231, Migut.J01687, Migut.J01326, Migut.H00157,
Migut.B00974, Migut.N01180, Migut.E01014, Migut.N01112, Migut.J01756, Migut.N00862, Migut.J00273, Migut.F01140, Migut.D00379, Migut.D00708, Migut.F00163, Migut.N03104, Migut.H01026, Migut.D01986, Migut.E00802, Migut.L01485, Migut.N01644, Migut.L00152, Migut.N00409, Migut.F00683, Migut.D01071, Migut.B01387, Migut.N00519, Migut.M00043, Migut.A01232,
Migut.G00350, Migut.L00225, Migut.D00195, Migut.J00352, Migut.O00340, Migut.H01403, Migut.O00244, Migut.D01450, Migut.B00389, Migut.D00696, Migut.E00399, Migut.C00616, Migut.D01264, Migut.F00198, Migut.D00625, Migut.N01014, Migut.A00809, Migut.J00277, Migut.G00909, Migut.F00164, Migut.J00057, Migut.A00756, Migut.I00897, Migut.E00508, Migut.D00573,
Migut.C01265, Migut.M00547, Migut.M01848, Migut.J00524, Migut.E00568, Migut.O00326, Migut.O00482, Migut.E01015, Migut.E01270, Migut.O00304, Migut.E01227, Migut.E00525, Migut.G00087, Migut.H00402, Migut.F00340, Migut.N01169, Migut.J01580, Migut.N00471, Migut.B00118, Migut.B00645, Migut.C00618, Migut.N03258, Migut.D01108, Migut.N03260, Migut.N02957,
Migut.K00407, Migut.L00948, Migut.N01063, Migut.M01326, Migut.N02686, Migut.D00107, Migut.D00835, Migut.J00367, Migut.D00734, Migut.M00668, Migut.G00389, Migut.F01614, Migut.M01222, Migut.L00243, Migut.F01521, Migut.J01840, Migut.E00906, Migut.H01964, Migut.A01222, Migut.L00049, Migut.L00443, Migut.N02168, Migut.H00204, Migut.F01876, Migut.G00471,
Migut.E00891, Migut.N02958, Migut.L00521, Migut.I00567, Migut.N00637, Migut.D02394, Migut.G00584, Migut.I01051, Migut.L01916, Migut.L01058, Migut.J01855, Migut.E00735, Migut.I00196, Migut.F00681, Migut.A01230, Migut.K00863, Migut.B00436, Migut.D01086, Migut.B00710, Migut.J00849, Migut.F01907, Migut.D00730, Migut.B00786, Migut.L00031, Migut.J00724,
Migut.B00751, Migut.D02543, Migut.B01318, Migut.K01224, Migut.C00622, Migut.I00293, Migut.A00300, Migut.M00424, Migut.G00528, Migut.L01378, Migut.M00262, Migut.C00264, Migut.A00095, Migut.C01061, Migut.B01165, Migut.H00562, Migut.D00680, Migut.O00603, Migut.J00430, Migut.N01467, Migut.H00432, Migut.D00564, Migut.A00660, Migut.F00547, Migut.D01196,
Migut.E00851, Migut.L00672, Migut.D01111, Migut.L00358, Migut.N01956, Migut.H01132, Migut.A00146, Migut.I00414, Migut.D02162, Migut.I00913, Migut.B00030, Migut.L00886, Migut.N00081, Migut.D02025, Migut.M01213, Migut.J01839, Migut.I01148, Migut.N00453, Migut.F00316, Migut.D01223, Migut.E01716, Migut.C00896, Migut.L00193, Migut.L00244, Migut.G00019,
Migut.L00706, Migut.E00420, Migut.B01067, Migut.C01378, Migut.H01022, Migut.L00638, Migut.K00272, Migut.J01757, Migut.B01032, Migut.I00656, Migut.B00793, Migut.N02198, Migut.H01947, Migut.E01528, Migut.N01822, Migut.B00341, Migut.D00222, Migut.D00721, Migut.L00561, Migut.A01221, Migut.N00525, Migut.N02931, Migut.N01479, Migut.L00821, Migut.B01137,
Migut.H01400, Migut.M01626, Migut.D01578, Migut.N01834, Migut.A01107, Migut.I00765, Migut.B00372, Migut.K00875, Migut.K00068, Migut.B00662, Migut.E01671, Migut.B00826, Migut.K00229, Migut.A01244, Migut.H00174
